One subsystem of AGORA2 Lactobacillus jensenii 269 3, a genome-scale metabolic model of Lactobacillus jensenii 269 3, version 2.01: 5 reactions and 3 genes.
Reactions are grouped by the subsystem they have in other AGORA2 strains.

1. Erythrose 4-phosphate dehydrogenase, EC 1.2.1.72
   D-Erythrose 4-phosphate + H2O + NAD+ <=> 4-Phospho-D-erythronate + 2 H+ + NADH  (cytoplasm)
   Genes: 596325.3.510.peg
   MetaNetX MNXR1822

2. Erythronate 4-phosphate (4per) dehydrogenase, EC 1.1.1.290
   4-Phospho-D-erythronate + NAD+ <=> H+ + NADH + 2-Oxo-3-hydroxy-4-phosphobutanoate  (cytoplasm)
   Genes: 596325.3.1098_4.peg
   MetaNetX MNXR4160

3. pyridoxine 5-phosphate oxidase (anaerboic, EC 1.4.3.5
   NAD+ + Pyridoxine 5-phosphate => H+ + NADH + Pyridoxal 5-phosphate  (cytoplasm)

4. Pyridoxine biosynthesis glutamine amidotransferase, EC 2.4.2.-
   Glyceraldehyde 3-phosphate + L-glutamine + D-ribulose 5-phosphate(2-) => L-glutamate + 3 H2O + H+ + phosphate + Pyridoxal 5-phosphate  (cytoplasm)
   MetaNetX MNXR79873

5. Pyridoxamine 5-Phosphate Oxidase, EC 1.4.3.5
   H2O + O2 + Pyridoxamine 5-phosphate => Hydrogen peroxide + Ammonium + Pyridoxal 5-phosphate  (cytoplasm)
   Genes: BUE77_RS05135 [WP_006584665.1]
   MetaNetX MNXR84084

Subsystem: Vitamin B6 metabolism